# RNA polymerase - Alteromonas sp. Mac2
KEGG pathway alz03020
Organism: Alteromonas sp. Mac2 (Prokaryotes > Bacteria > other Gammaproteobacteria > Alteromonas)
Genes are placed on KEGG's reference pathway by orthology. The organism may not use every step.
Class: Genetic Information Processing > Transcription

[Genes]
- rpoB (AV940_17825): DNA-directed RNA polymerase subunit beta [K03043; EC 2.7.7.6]
- AV940_17820: DNA-directed RNA polymerase subunit beta' [K03046; EC 2.7.7.6]
- AV940_17250: DNA-directed RNA polymerase subunit alpha [K03040; EC 2.7.7.6]
- rpoZ (AV940_00835): DNA-directed RNA polymerase subunit omega [K03060; EC 2.7.7.6]
